Thiamine biosynthesis in Beijerinckia indica sub indica ATCC 9039

Genome GCF_000019845.1 (Alphaproteobacteria); 6 of 11 orthologous groups present.

- ThiC, 4-amino-2-methyl-5-hydroxymethylpyrimidine (HMP) synthase ThiC (COG0422; EC 4.1.99.17): BIND_RS00315 (WP_012383080.1, 614 aa)
- ThiD, Hydroxymethylpyrimidine/phosphomethylpyrimidine kinase (COG0351; EC 2.7.1.49;EC 2.7.4.7): BIND_RS00635 (WP_012383141.1, 285 aa)
- ThiS, Sulfur carrier protein ThiS (COG2104): BIND_RS10945 (WP_012385141.1, 65 aa)
- ThiE, Thiamine monophosphate synthase (COG0352; EC 2.5.1.3): BIND_RS10935 (WP_012385139.1, 201 aa), BIND_RS17900 (WP_012386427.1, 214 aa)
- ThiG, Thiazole synthase ThiGH, ThiG subunit (COG2022; EC 2.8.1.10): BIND_RS10940 (WP_012385140.1, 267 aa)
- ThiL, Thiamine monophosphate kinase (COG0611; EC 2.7.4.16): BIND_RS01045 (WP_012383222.1, 331 aa)
Not found in this genome: ThiI (COG0301), ThiH (COG1060), ThiM (COG2145), ThiN (COG1564), ThiR (COG1992)
